Lipopolysaccharide biosynthesis in Pseudooceanicola batsensis HTCC2597

Class: Bacterial outer membrane biogenesis. Proteins placed by automatic annotation (unreviewed entries).

Member: 3-deoxy-8-phosphooctulonate synthase (EC 2.5.1.55). Genes: kdsA (OB2597_13268, A3TY82)
  D-arabinose 5-phosphate + phosphoenolpyruvate + H2O = 3-deoxy-alpha-D-manno-2-octulosonate-8-phosphate + phosphate [RHEA:14053]
